Pathway: Lysine degradation - Acidocella sp. MX-AZ03
KEGG pathway acim00310
Organism: Acidocella sp. MX-AZ03 (Prokaryotes > Bacteria > Alphaproteobacteria > Acidocella)
The steps and any description are KEGG's general ones. This genome's genes are matched to them by orthology.
Class: Metabolism > Amino acid metabolism

Reactions
  5-Aminopentanamide => 5-Aminopentanoate. 5-Aminopentanamide + H2O <=> 5-Aminopentanoate + Ammonia (R02273, EC 3.5.1.30). Catalysed by 5-aminopentanamidase: GT370_15660.
  5-Aminopentanoate <=> 5-Oxopentanoate. 5-Aminopentanoate + 2-Oxoglutarate <=> 5-Oxopentanoate + L-Glutamate (R02274, EC 2.6.1.48). Catalysed by 4-aminobutyrate aminotransferase / (S)-3-amino-2-methylpropionate transaminase / 5-aminovalerate transaminase: gabT (GT370_12055).
  Glutaryl-CoA => Crotonoyl-CoA. Glutaryl-CoA + Electron-transferring flavoprotein <=> Crotonoyl-CoA + Reduced electron-transferring flavoprotein + CO2 (R02488, EC 1.3.8.6). Catalysed by glutaryl-CoA dehydrogenase: GT370_09340.
  Crotonoyl-CoA => (S)-3-Hydroxybutanoyl-CoA. (S)-3-Hydroxybutanoyl-CoA <=> Crotonoyl-CoA + H2O (R03026, EC 4.2.1.17). Catalysed by enoyl-CoA hydratase: GT370_03235.
  Acetoacetyl-CoA => Acetyl-CoA. 2 Acetyl-CoA <=> CoA + Acetoacetyl-CoA (R00238, EC 2.3.1.9). Catalysed by acetyl-CoA C-acetyltransferase: GT370_19835.
  [Dihydrolipoyllysine-residue succinyltransferase] S-glutaryldihydrolipoyllysine => Glutaryl-CoA. Glutaryl-CoA + Enzyme N6-(dihydrolipoyl)lysine <=> CoA + [Dihydrolipoyllysine-residue succinyltransferase] S-glutaryldihydrolipoyllysine (R02571, EC 2.3.1.61). Catalysed by 2-oxoglutarate dehydrogenase E2 component (dihydrolipoamide succinyltransferase): odhB (GT370_17370).
  Enzyme N6-(dihydrolipoyl)lysine => Enzyme N6-(lipoyl)lysine. Enzyme N6-(dihydrolipoyl)lysine + NAD+ <=> Enzyme N6-(lipoyl)lysine + NADH + H+ (R07618, EC 1.8.1.4). Catalysed by dihydrolipoyl dehydrogenase: lpdA (GT370_02695).
  L-Lysine <=> (3S)-3,6-Diaminohexanoate (R00461, EC 5.4.3.2). Catalysed by lysine 2,3-aminomutase: GT370_02055.
  4-Trimethylammoniobutanal => 4-Trimethylammoniobutanoate. 4-Trimethylammoniobutanal + NAD+ + H2O <=> 4-Trimethylammoniobutanoate + NADH + H+ (R03283, EC 1.2.1.3). Catalysed by aldehyde dehydrogenase (NAD+): GT370_10775, GT370_20390.
